Organism: Cucumis sativus L.
Source: MapMan bin assignment (PLAZA 5.0)

CERK1-LYK5 chitin receptor complex (2):
CsaV3_2G034210, CsaV3_7G003380

Chitin receptor protein kinase (1):
CsaV3_7G001750

Protein kinase (4):
CsaV3_3G014260, CsaV3_6G007940, CsaV3_3G035410, CsaV3_5G006410

MapMan bin: External stimuli response > pathogen > pattern-triggered immunity (PTI) network > fungal elicitor response
Identifier: 26.9.1.2
Parent bin: External stimuli response > pathogen > pattern-triggered immunity (PTI) network
Child terms with annotated genes: External stimuli response > pathogen > pattern-triggered immunity (PTI) network > fungal elicitor response > CERK1-LYK5 chitin receptor complex (2); External stimuli response > pathogen > pattern-triggered immunity (PTI) network > fungal elicitor response > chitin receptor protein kinase (CEBiP) (1); External stimuli response > pathogen > pattern-triggered immunity (PTI) network > fungal elicitor response > protein kinase (PBL27/RLCK185) (4)
